Organism: Citrus clementina
Source: MapMan bin assignment (PLAZA 5.0)

Genes assigned to this bin (2):
- LOC18056055 (protection of telomeres protein 1b)
- Ciclev10005180m.g

MapMan bin: Cell cycle organisation > DNA replication > telomere replication > telomerase ribonucleoprotein complex > associated component POT
Identifier: 13.2.5.1.2
Parent bin: Cell cycle organisation > DNA replication > telomere replication > telomerase ribonucleoprotein complex
